Cell wall organisation > pectin > rhamnogalacturonan I > modification and degradation > alpha-L-arabinofuranosidase activities > bifunctional alpha-L-arabinofuranosidase and beta-D-xylosidase (ASD)
Lupinus albus, MapMan bin assignment (PLAZA 5.0)

Identifier: 21.3.2.2.4.1
Parent bin: Cell wall organisation > pectin > rhamnogalacturonan I > modification and degradation > alpha-L-arabinofuranosidase activities

Genes assigned to this bin (6):
- Lalb_Chr22g0358201
- Lalb_Chr22g0358231
- Lalb_Chr08g0239981
- Lalb_Chr22g0358211
- Lalb_Chr22g0358251
- Lalb_Chr14g0365361
